Cobalamin transport and metabolism - Ochotona princeps (American pika)
KEGG pathway opi04980
Organism: Ochotona princeps (American pika) (Eukaryotes > Animals > Mammals > Lagomorpha)
Projected from a reference pathway through KEGG orthologs, so not all of it need apply to this organism.
Class: Organismal Systems > Digestive system

## Interactions and regulation (reference wiring, genes placed by orthology)
* ZNF143/ZNF76 binds HCFC1.
* ZNF143/ZNF76 is linked to THAP11 (relation type not given).
* HCFC1 induces expression of MMACHC.
* MMAB activates Cob(II)alamin by binding.
* Cobamide coenzyme activates MMUT.
* Cobamide coenzyme binds MMAA.
* MMAA binds MMUT.
* CBLIF binds Cyanocobalamin/Methylcobalamin/Cobamide coenzyme.
* TCN2 binds Cyanocobalamin/Methylcobalamin/Cobamide coenzyme.
* TCN2 binds CD320.
* CD320 binds TCN2.
* TCN2 dissociates from Cyanocobalamin/Methylcobalamin/Cobamide coenzyme.
* Hydroxocobalamin/Cyanocobalamin/Methylcobalamin activates MMACHC by binding.
* Cob(II)alamin binds MMADHC.
* Cob(II)alamin activates MMADHC by binding.
* MMADHC changes state to Cob(II)alamin.

## Genes
* MTR (101529657): methionine synthase isoform X1 [K00548; EC 2.1.1.13]
* MMAB (101530549): corrinoid adenosyltransferase isoform X1 [K00798; EC 2.5.1.17]
* MMUT (101529709): methylmalonyl-CoA mutase, mitochondrial [K01847; EC 5.4.99.2]
* ABCD4 (101516258): lysosomal cobalamin transporter ABCD4 isoform X1 [K05678; EC 7.6.2.8]
* CD320 (101517348): CD320 antigen [K06734]
* MMAA (101521323): GTPase [K07588; EC 3.6.5.-]
* PRDX1 (101523007): peroxiredoxin-1 [K13279; EC 1.11.1.24]
* CBLIF (101530448): gastric intrinsic factor [K14615]
* LMBRD1 (101532919): lysosomal cobalamin transport escort protein LMBD1 [K14617]
* MMACHC (101526373): cyanocobalamin reductase / alkylcobalamin dealkylase [K14618; EC 1.16.1.6, 2.5.1.151]
* TCN2 (101523625): transcobalamin-2 [K14619]
* HCFC1 (101523256): host cell factor 1 [K14966]
* ZNF143 (101521653): zinc finger protein 143 [K20828]
* ZNF76 (101521977): zinc finger protein 76 [K20828]
* THAP11 (101525662): THAP domain-containing protein 11 [K23211]
* MMADHC (101523727): cobalamin trafficking protein CblD [K26006]
